FGFRL1 modulation of FGFR1 signaling

Organism: Canis familiaris
Source: Reactome R-CFA-5658623

Inferred computationally, by protein orthology, from the curated human pathway; names of forms and residue numbers follow that pathway's proteins.

PMID: 21080029, 23112089

Part of: Signaling by FGFR1

Steps (the source gives no order):

1. FGFRL1 binds SPRED1/2
SPRED1/2 dimer [cytosol] + FGFRL1 dimer [plasma membrane] -> FGFRL1 dimer:SPRED1/2 dimer [plasma membrane]
Where:
  SPRED1/2 dimer = any of SPRED1 dimer, SPRED2 dimer
  SPRED1 dimer = complex of 2 SPRED1
  SPRED2 dimer = complex of 2 SPRED2
  FGFRL1 dimer = complex of 2 FGFRL1
  FGFRL1 dimer:SPRED1/2 dimer = complex of SPRED1/2 dimer, FGFRL1 dimer
PMID: 22802525, 21616146

2. FGFRL1 dimer binds FGFs
2 FGFRL1-binding FGFs [extracellular region] + HS [extracellular region] + FGFRL1 dimer [plasma membrane] -> FGFRL1-binding FGFs:FGFRL1 dimer [plasma membrane]
Where:
  FGFRL1-binding FGFs = any of FGF3, FGF4, FGF8-1, FGF10, FGF22, FGF2(143-288) homologue A0A8I3NHF3, FGF5-1, FGF17-1, FGF18, GalNAc-T178-FGF23(25-251)
  GalNAc-T178-FGF23(25-251): with O-(N-acetylamino)galactosyl-L-threonine at 178
  HS = heparan sulfate
  FGFRL1-binding FGFs:FGFRL1 dimer = complex of 2 FGFRL1-binding FGFs, HS, FGFRL1 dimer
PMID: 19715689, 11418238, 23112089, 22432025, 19920134, 24026051, 18061161, 23640895, 21616146

Members (13): A0A8I3NHF3, FGF10, FGF17, FGF18, FGF22, FGF23, FGF3, FGF4, FGF5, FGF8, FGFRL1, SPRED1, SPRED2